One subsystem of EMBL GEMs Paenibacillus stellifer DSM 14472, a genome-scale metabolic model of Paenibacillus stellifer DSM 14472: 6 reactions and 1 gene.
The model file names no subsystems; reactions are grouped by the subsystem or pathway that their identifiers have in BiGG, VMH, KEGG or MetaCyc, so a group may be only a fragment of its pathway.

reaction | equation | compartment | EC | gene rule | PMID
3 Hydroxyacyl ACPCoA Transacylase | (R)-3-Hydroxydodecanoyl-[acyl-carrier protein] + CoA <=> Acyl carrier protein + (R)-3-Hydroxydodecanoyl-CoA | cytosol | - | - | -
3 Hydroxyacyl ACPCoA Transacylase | (R)-3-Hydroxytetradecanoyl-[acyl-carrier protein] + CoA <=> Acyl carrier protein + (R)-3-hydroxytetradecanoyl-coa | cytosol | - | - | -
3 Hydroxyacyl ACPCoA Transacylase | (R)-3-Hydroxyoctanoyl-[acyl-carrier protein] + CoA <=> Acyl carrier protein + (R)-Hydroxyoctanoyl-CoA | cytosol | - | - | -
3R  3 Hydroxyacyl CoANADP oxidoreductase | 3-Oxooctanoyl-CoA + H+ + NADPH <=> NADP+ + (R)-Hydroxyoctanoyl-CoA | cytosol | 1.1.1.36 | WP_038695973.1 | -
3R  3 Hydroxyacyl CoANADP oxidoreductase | 3-Oxotetradecanoyl-CoA + H+ + NADPH <=> NADP+ + (R)-3-hydroxytetradecanoyl-coa | cytosol | 1.1.1.36 | WP_038695973.1 | -
R  Hydroxyacyl CoANADP oxidoreductase | 3-Oxododecanoyl-CoA + H+ + NADPH <=> NADP+ + (R)-3-Hydroxydodecanoyl-CoA | cytosol | - | WP_038695973.1 | -

Subsystem: PHAs Metabolism